Clusters of the STRING functional association network
Organism: Roseomonas rosea

O-Antigen nucleotide sugar biosynthesis, and Glycosyltransferase subfamily 4-like, N-terminal domain: SHI35944.1 (Transferase hexapeptide (six repeat-containing protein)); SHI43615.1 (Glycosyl transferase family 2); SHI44083.1 (Glycosyltransferase, GT2 family); SHI56031.1 (Perosamine synthetase); SHI56061.1 (UDP-perosamine 4-acetyltransferase); SHI73351.1 (Hypothetical protein); SHI73388.1 (UDP-glucuronate 4-epimerase); SHI89920.1 (Hypothetical protein); SHI89953.1 (Glycosyltransferase involved in cell wall bisynthesis); SHI89986.1 (Glycosyltransferase involved in cell wall bisynthesis); SHI90001.1 (UDP-glucose 4-epimerase); SHI90032.1 (Glycosyl transferases group 1); SHI90073.1 (Hypothetical protein); SHI91138.1 (Exo-beta-1,3-glucanase, GH17 family); SHJ08630.1 (dTDP-4-amino-4,6-dideoxygalactose transaminase); SHJ18407.1 (UTP--glucose-1-phosphate uridylyltransferase); SHJ18439.1 (UDP-glucose dehydrogenase); SHJ30711.1 (UDP-N-acetyl-D-glucosamine dehydrogenase); SHJ30739.1 (O-antigen biosynthesis protein WbqV); SHJ30771.1 (Glycosyltransferase involved in cell wall bisynthesis); SHJ30797.1 (UDP-N-acetylglucosamine 2-epimerase (non-hydrolysing)); SHJ30825.1 (Glycosyl transferases group 1); SHJ54298.1 (Mannose-1-phosphate guanylyltransferase / mannose-6-phosphate isomeras); SHJ56017.1 (UDP-glucose/GDP-mannose dehydrogenase family, UDP binding domain); SHJ56050.1 (Phosphomannomutase); SHJ70813.1 (Putative colanic acid biosysnthesis UDP-glucose lipid carrier transfer); SHJ92093.1 (UDP-glucose 4-epimerase); SHJ92239.1 (Putative PEP-CTERM system TPR-repeat lipoprotein); SHJ92316.1 (Exopolysaccharide biosynthesis polyprenyl glycosylphosphotransferase); SHK00553.1 (Mannose-1-phosphate guanylyltransferase / mannose-6-phosphate isomeras); SHK01817.1 (Glycosyltransferase, GT2 family); SHK01844.1 (UDP-glucose 4-epimerase); SHK01875.1 (Glycosyltransferase Family 4); SHK01901.1 (Glycosyl transferase family 2); SHK01926.1 (Glycosyl transferase family 2); SHK02157.1 (Glycosyl transferases group 1); SHK02188.1 (Glucose-1-phosphate thymidylyltransferase); SHK02215.1 (dTDP-4-dehydrorhamnose reductase); SHK02247.1 (dTDP-glucose 4,6-dehydratase); SHK02269.1 (dTDP-4-dehydrorhamnose 3,5-epimerase); SHK04550.1 (Hypothetical protein); SHK04578.1 (UDP-glucuronate decarboxylase); SHK07313.1 (Beta-glucosidase/6-phospho-beta- glucosidase/beta-galactosidase); SHK14389.1 (Maltose O-acetyltransferase); SHK15466.1 (Predicted dehydrogenase); SHK23100.1 (Nucleoside-diphosphate-sugar epimerase); SHK23128.1 (Hypothetical protein); SHK39584.1 (UDP-glucose/GDP-mannose dehydrogenase family, UDP binding domain)
O-Antigen nucleotide sugar biosynthesis, and Nucleotide-diphospho-sugar transferases: SHI35944.1 (Transferase hexapeptide (six repeat-containing protein)); SHI43615.1 (Glycosyl transferase family 2); SHI44083.1 (Glycosyltransferase, GT2 family); SHI56031.1 (Perosamine synthetase); SHI56061.1 (UDP-perosamine 4-acetyltransferase); SHI73351.1 (Hypothetical protein); SHI73388.1 (UDP-glucuronate 4-epimerase); SHI91138.1 (Exo-beta-1,3-glucanase, GH17 family); SHJ08630.1 (dTDP-4-amino-4,6-dideoxygalactose transaminase); SHJ18407.1 (UTP--glucose-1-phosphate uridylyltransferase); SHJ18439.1 (UDP-glucose dehydrogenase); SHJ30711.1 (UDP-N-acetyl-D-glucosamine dehydrogenase); SHJ30739.1 (O-antigen biosynthesis protein WbqV); SHJ30771.1 (Glycosyltransferase involved in cell wall bisynthesis); SHJ30797.1 (UDP-N-acetylglucosamine 2-epimerase (non-hydrolysing)); SHJ30825.1 (Glycosyl transferases group 1); SHJ54298.1 (Mannose-1-phosphate guanylyltransferase / mannose-6-phosphate isomeras); SHJ56017.1 (UDP-glucose/GDP-mannose dehydrogenase family, UDP binding domain); SHJ56050.1 (Phosphomannomutase); SHJ70813.1 (Putative colanic acid biosysnthesis UDP-glucose lipid carrier transfer); SHJ92093.1 (UDP-glucose 4-epimerase); SHJ92239.1 (Putative PEP-CTERM system TPR-repeat lipoprotein); SHJ92316.1 (Exopolysaccharide biosynthesis polyprenyl glycosylphosphotransferase); SHK00553.1 (Mannose-1-phosphate guanylyltransferase / mannose-6-phosphate isomeras); SHK01817.1 (Glycosyltransferase, GT2 family); SHK01844.1 (UDP-glucose 4-epimerase); SHK01875.1 (Glycosyltransferase Family 4); SHK01901.1 (Glycosyl transferase family 2); SHK01926.1 (Glycosyl transferase family 2); SHK02157.1 (Glycosyl transferases group 1); SHK02188.1 (Glucose-1-phosphate thymidylyltransferase); SHK02215.1 (dTDP-4-dehydrorhamnose reductase); SHK02247.1 (dTDP-glucose 4,6-dehydratase); SHK02269.1 (dTDP-4-dehydrorhamnose 3,5-epimerase); SHK04550.1 (Hypothetical protein); SHK04578.1 (UDP-glucuronate decarboxylase); SHK07313.1 (Beta-glucosidase/6-phospho-beta- glucosidase/beta-galactosidase); SHK14389.1 (Maltose O-acetyltransferase); SHK15466.1 (Predicted dehydrogenase); SHK23100.1 (Nucleoside-diphosphate-sugar epimerase); SHK23128.1 (Hypothetical protein); SHK39584.1 (UDP-glucose/GDP-mannose dehydrogenase family, UDP binding domain)
O-Antigen nucleotide sugar biosynthesis, and Glycosyl transferase family 2: SHI43615.1 (Glycosyl transferase family 2); SHI44083.1 (Glycosyltransferase, GT2 family); SHI73388.1 (UDP-glucuronate 4-epimerase); SHI91138.1 (Exo-beta-1,3-glucanase, GH17 family); SHJ18407.1 (UTP--glucose-1-phosphate uridylyltransferase); SHJ18439.1 (UDP-glucose dehydrogenase); SHJ54298.1 (Mannose-1-phosphate guanylyltransferase / mannose-6-phosphate isomeras); SHJ56017.1 (UDP-glucose/GDP-mannose dehydrogenase family, UDP binding domain); SHJ56050.1 (Phosphomannomutase); SHJ70813.1 (Putative colanic acid biosysnthesis UDP-glucose lipid carrier transfer); SHJ92093.1 (UDP-glucose 4-epimerase); SHJ92239.1 (Putative PEP-CTERM system TPR-repeat lipoprotein); SHJ92316.1 (Exopolysaccharide biosynthesis polyprenyl glycosylphosphotransferase); SHK00553.1 (Mannose-1-phosphate guanylyltransferase / mannose-6-phosphate isomeras); SHK01817.1 (Glycosyltransferase, GT2 family); SHK01844.1 (UDP-glucose 4-epimerase); SHK01875.1 (Glycosyltransferase Family 4); SHK01901.1 (Glycosyl transferase family 2); SHK01926.1 (Glycosyl transferase family 2); SHK02157.1 (Glycosyl transferases group 1); SHK02188.1 (Glucose-1-phosphate thymidylyltransferase); SHK02215.1 (dTDP-4-dehydrorhamnose reductase); SHK02247.1 (dTDP-glucose 4,6-dehydratase); SHK02269.1 (dTDP-4-dehydrorhamnose 3,5-epimerase); SHK04550.1 (Hypothetical protein); SHK04578.1 (UDP-glucuronate decarboxylase); SHK07313.1 (Beta-glucosidase/6-phospho-beta- glucosidase/beta-galactosidase); SHK39584.1 (UDP-glucose/GDP-mannose dehydrogenase family, UDP binding domain)
O-Antigen nucleotide sugar biosynthesis, and Glycosyl transferase family 2: SHI43615.1 (Glycosyl transferase family 2); SHI44083.1 (Glycosyltransferase, GT2 family); SHI91138.1 (Exo-beta-1,3-glucanase, GH17 family); SHJ18407.1 (UTP--glucose-1-phosphate uridylyltransferase); SHJ54298.1 (Mannose-1-phosphate guanylyltransferase / mannose-6-phosphate isomeras); SHJ56017.1 (UDP-glucose/GDP-mannose dehydrogenase family, UDP binding domain); SHJ56050.1 (Phosphomannomutase); SHJ70813.1 (Putative colanic acid biosysnthesis UDP-glucose lipid carrier transfer); SHJ92093.1 (UDP-glucose 4-epimerase); SHJ92239.1 (Putative PEP-CTERM system TPR-repeat lipoprotein); SHJ92316.1 (Exopolysaccharide biosynthesis polyprenyl glycosylphosphotransferase); SHK00553.1 (Mannose-1-phosphate guanylyltransferase / mannose-6-phosphate isomeras); SHK01817.1 (Glycosyltransferase, GT2 family); SHK01844.1 (UDP-glucose 4-epimerase); SHK01875.1 (Glycosyltransferase Family 4); SHK01901.1 (Glycosyl transferase family 2); SHK01926.1 (Glycosyl transferase family 2); SHK02157.1 (Glycosyl transferases group 1); SHK02188.1 (Glucose-1-phosphate thymidylyltransferase); SHK02215.1 (dTDP-4-dehydrorhamnose reductase); SHK02247.1 (dTDP-glucose 4,6-dehydratase); SHK02269.1 (dTDP-4-dehydrorhamnose 3,5-epimerase); SHK07313.1 (Beta-glucosidase/6-phospho-beta- glucosidase/beta-galactosidase)
Mixed, incl. Polyketide sugar unit biosynthesis, and Bacterial sugar transferase: SHI43615.1 (Glycosyl transferase family 2); SHI44083.1 (Glycosyltransferase, GT2 family); SHJ54298.1 (Mannose-1-phosphate guanylyltransferase / mannose-6-phosphate isomeras); SHJ70813.1 (Putative colanic acid biosysnthesis UDP-glucose lipid carrier transfer); SHJ92316.1 (Exopolysaccharide biosynthesis polyprenyl glycosylphosphotransferase); SHK00553.1 (Mannose-1-phosphate guanylyltransferase / mannose-6-phosphate isomeras); SHK01817.1 (Glycosyltransferase, GT2 family); SHK01844.1 (UDP-glucose 4-epimerase); SHK01875.1 (Glycosyltransferase Family 4); SHK01901.1 (Glycosyl transferase family 2); SHK01926.1 (Glycosyl transferase family 2); SHK02188.1 (Glucose-1-phosphate thymidylyltransferase); SHK02215.1 (dTDP-4-dehydrorhamnose reductase); SHK02247.1 (dTDP-glucose 4,6-dehydratase); SHK02269.1 (dTDP-4-dehydrorhamnose 3,5-epimerase); SHK07313.1 (Beta-glucosidase/6-phospho-beta- glucosidase/beta-galactosidase)
Polyketide sugar unit biosynthesis, and Bacterial sugar transferase: SHI43615.1 (Glycosyl transferase family 2); SHI44083.1 (Glycosyltransferase, GT2 family); SHJ54298.1 (Mannose-1-phosphate guanylyltransferase / mannose-6-phosphate isomeras); SHJ70813.1 (Putative colanic acid biosysnthesis UDP-glucose lipid carrier transfer); SHJ92316.1 (Exopolysaccharide biosynthesis polyprenyl glycosylphosphotransferase); SHK00553.1 (Mannose-1-phosphate guanylyltransferase / mannose-6-phosphate isomeras); SHK02188.1 (Glucose-1-phosphate thymidylyltransferase); SHK02215.1 (dTDP-4-dehydrorhamnose reductase); SHK02247.1 (dTDP-glucose 4,6-dehydratase); SHK02269.1 (dTDP-4-dehydrorhamnose 3,5-epimerase); SHK07313.1 (Beta-glucosidase/6-phospho-beta- glucosidase/beta-galactosidase)
Mixed, incl. Bacterial sugar transferase, and Nucleotidyl transferase: SHI43615.1 (Glycosyl transferase family 2); SHI44083.1 (Glycosyltransferase, GT2 family); SHJ54298.1 (Mannose-1-phosphate guanylyltransferase / mannose-6-phosphate isomeras); SHJ70813.1 (Putative colanic acid biosysnthesis UDP-glucose lipid carrier transfer); SHJ92316.1 (Exopolysaccharide biosynthesis polyprenyl glycosylphosphotransferase); SHK00553.1 (Mannose-1-phosphate guanylyltransferase / mannose-6-phosphate isomeras)
Polyketide sugar unit biosynthesis: SHK02188.1 (Glucose-1-phosphate thymidylyltransferase); SHK02215.1 (dTDP-4-dehydrorhamnose reductase); SHK02247.1 (dTDP-glucose 4,6-dehydratase); SHK02269.1 (dTDP-4-dehydrorhamnose 3,5-epimerase); SHK07313.1 (Beta-glucosidase/6-phospho-beta- glucosidase/beta-galactosidase)
Mixed, incl. Methyltransferase domain, and Glycosyltransferase Family 4: SHK01817.1 (Glycosyltransferase, GT2 family); SHK01844.1 (UDP-glucose 4-epimerase); SHK01875.1 (Glycosyltransferase Family 4); SHK01901.1 (Glycosyl transferase family 2); SHK01926.1 (Glycosyl transferase family 2)
IMP metabolic process: purF (Amidophosphoribosyltransferase); purE (5-(carboxyamino)imidazole ribonucleotide mutase); purK (5-(carboxyamino)imidazole ribonucleotide synthase); purH (Phosphoribosylaminoimidazolecarboxamide formyltransferase / IMP cycloh); purM (Phosphoribosylformylglycinamidine cyclo-ligase); purN (Phosphoribosylglycinamide formyltransferase-1); purD (Phosphoribosylamine--glycine ligase); purC (Phosphoribosylaminoimidazole-succinocarboxamide synthase); purS (Phosphoribosylformylglycinamidine synthase); purQ (Phosphoribosylformylglycinamidine synthase); purL (Phosphoribosylformylglycinamidine synthase)
IMP metabolic process: purF (Amidophosphoribosyltransferase); purH (Phosphoribosylaminoimidazolecarboxamide formyltransferase / IMP cycloh); purM (Phosphoribosylformylglycinamidine cyclo-ligase); purN (Phosphoribosylglycinamide formyltransferase-1); purD (Phosphoribosylamine--glycine ligase)
Mixed, incl. O antigen metabolic process, and Racemase and epimerase activity, acting on carbohydrates and derivatives: SHI56031.1 (Perosamine synthetase); SHI56061.1 (UDP-perosamine 4-acetyltransferase); SHJ08630.1 (dTDP-4-amino-4,6-dideoxygalactose transaminase); SHJ30711.1 (UDP-N-acetyl-D-glucosamine dehydrogenase); SHJ30739.1 (O-antigen biosynthesis protein WbqV); SHJ30771.1 (Glycosyltransferase involved in cell wall bisynthesis); SHJ30797.1 (UDP-N-acetylglucosamine 2-epimerase (non-hydrolysing)); SHJ30825.1 (Glycosyl transferases group 1); SHK15466.1 (Predicted dehydrogenase); SHK23100.1 (Nucleoside-diphosphate-sugar epimerase); SHK23128.1 (Hypothetical protein)
Mixed, incl. Racemase and epimerase activity, acting on carbohydrates and derivatives, and Glycosyl transferase 4-like: SHJ08630.1 (dTDP-4-amino-4,6-dideoxygalactose transaminase); SHJ30711.1 (UDP-N-acetyl-D-glucosamine dehydrogenase); SHJ30739.1 (O-antigen biosynthesis protein WbqV); SHJ30771.1 (Glycosyltransferase involved in cell wall bisynthesis); SHJ30797.1 (UDP-N-acetylglucosamine 2-epimerase (non-hydrolysing)); SHJ30825.1 (Glycosyl transferases group 1)
Mixed, incl. Glycosyl transferases group 1, and Galactose metabolic process: SHI89920.1 (Hypothetical protein); SHI89953.1 (Glycosyltransferase involved in cell wall bisynthesis); SHI89986.1 (Glycosyltransferase involved in cell wall bisynthesis); SHI90001.1 (UDP-glucose 4-epimerase); SHI90032.1 (Glycosyl transferases group 1); SHI90073.1 (Hypothetical protein)
NAD(P)-binding domain, and SGNH hydrolase-type esterase domain: SHI56126.1 (Nucleoside-diphosphate-sugar epimerase); gmd (GDPmannose 4,6-dehydratase); SHI56198.1 (Glycosyltransferase involved in cell wall bisynthesis); SHI56234.1 (Glycosyltransferase involved in cell wall bisynthesis); SHI56269.1 (Lysophospholipase L1)
Mixed, incl. Polysaccharide transport, and ABC transporter, teichoic acids export TagH-like: SHI55968.1 (Lipopolysaccharide transport system permease protein); SHI56000.1 (ABC-type polysaccharide/polyol phosphate transport system, ATPase comp); SHJ05080.1 (Glycosyltransferase involved in cell wall bisynthesis); SHJ05193.1 (Capsular polysaccharide export protein); SHJ05224.1 (Short-chain dehydrogenase); SHJ05257.1 (Capsular polysaccharide export protein); SHJ05287.1 (Common-antigen outer membrane protein); SHJ05328.1 (Capsular polysaccharide transport system permease protein); SHJ05359.1 (Capsular polysaccharide transport system ATP-binding protein); SHJ05388.1 (Capsular polysaccharide transport system permease protein); SHJ05422.1 (Protein involved in polysaccharide export, contains SLBB domain of the); SHJ47924.1 (Glycosyltransferase, GT2 family); SHJ70902.1 (Nucleoside-diphosphate-sugar epimerase); SHJ70938.1 (Uncharacterized protein involved in exopolysaccharide biosynthesis); SHJ70972.1 (Protein involved in polysaccharide export, contains SLBB domain of the); SHJ71001.1 (Polymer biosynthesis protein, WecB/TagA/CpsF family); SHJ71033.1 (Hypothetical protein); SHJ86186.1 (Capsule biosynthesis GfcC); SHK09619.1 (ATP-binding protein involved in chromosome partitioning)
Mixed, incl. Polysaccharide transport, and ABC transporter, teichoic acids export TagH-like: SHI55968.1 (Lipopolysaccharide transport system permease protein); SHI56000.1 (ABC-type polysaccharide/polyol phosphate transport system, ATPase comp); SHJ05080.1 (Glycosyltransferase involved in cell wall bisynthesis); SHJ05193.1 (Capsular polysaccharide export protein); SHJ05224.1 (Short-chain dehydrogenase); SHJ05257.1 (Capsular polysaccharide export protein); SHJ05287.1 (Common-antigen outer membrane protein); SHJ05328.1 (Capsular polysaccharide transport system permease protein); SHJ05359.1 (Capsular polysaccharide transport system ATP-binding protein); SHJ05388.1 (Capsular polysaccharide transport system permease protein); SHJ05422.1 (Protein involved in polysaccharide export, contains SLBB domain of the); SHJ47924.1 (Glycosyltransferase, GT2 family)
Polysaccharide transport, and ABC transporter, teichoic acids export TagH-like: SHJ05257.1 (Capsular polysaccharide export protein); SHJ05328.1 (Capsular polysaccharide transport system permease protein); SHJ05359.1 (Capsular polysaccharide transport system ATP-binding protein); SHJ05388.1 (Capsular polysaccharide transport system permease protein); SHJ05422.1 (Protein involved in polysaccharide export, contains SLBB domain of the)
Mixed, incl. Protein tyrosine kinase activity, and Polysaccharide export protein: SHJ70902.1 (Nucleoside-diphosphate-sugar epimerase); SHJ70938.1 (Uncharacterized protein involved in exopolysaccharide biosynthesis); SHJ70972.1 (Protein involved in polysaccharide export, contains SLBB domain of the); SHJ71001.1 (Polymer biosynthesis protein, WecB/TagA/CpsF family); SHJ71033.1 (Hypothetical protein)
Mixed, incl. BioF2-like, acetyltransferase domain, and Glycoside hydrolase/deacetylase, beta/alpha-barrel: SHJ91984.1 (Hypothetical protein); SHJ92010.1 (Membrane protein involved in the export of O-antigen and teichoic acid); SHJ92038.1 (Asparagine synthase (glutamine-hydrolysing)); SHJ92069.1 (Hypothetical protein); SHJ92191.1 (Glycosyltransferase involved in cell wall bisynthesis); SHJ92214.1 (Probable O-glycosylation ligase, exosortase A-associated); SHJ92264.1 (Two-component system, NtrC family, response regulator); SHJ92291.1 (Histidine kinase-, DNA gyrase B-, and HSP90-like ATPase); SHJ92344.1 (Polysaccharide export outer membrane protein); SHJ92372.1 (Polysaccharide chain length determinant protein, PEP-CTERM locus subfa); SHJ92395.1 (Protein-tyrosine kinase); SHJ92419.1 (Uncharacterized protein, PEP-CTERM system associated); SHJ92442.1 (Type II secretory pathway, component ExeA (predicted ATPase)); SHJ92466.1 (Polysaccharide deacetylase family protein, PEP-CTERM locus subfamily); SHJ92490.1 (FemAB-related protein, PEP-CTERM system-associated); SHJ92511.1 (Sugar transferase, PEP-CTERM/EpsH1 system associated); SHJ92537.1 (Exosortase A); SHJ92608.1 (Acetyltransferase involved in cellulose biosynthesis, CelD/BcsL family); SHJ92659.1 (Acetyltransferase (GNAT) domain-containing protein); SHJ92688.1 (Glycosyltransferase involved in cell wall bisynthesis); SHJ92718.1 (Glycosyltransferase involved in cell wall bisynthesis); SHJ92743.1 (Glycosyl transferase family 2); SHJ92769.1 (Glycosyl transferase family 2); SHJ92796.1 (Glycosyltransferase involved in cell wall bisynthesis); SHJ92822.1 (Glycosyltransferase involved in cell wall bisynthesis); SHJ97812.1 (Polysaccharide deacetylase family protein, PEP-CTERM locus subfamily)
Mixed, incl. BioF2-like, acetyltransferase domain, and Domain of unknown function DUF3473: SHJ92191.1 (Glycosyltransferase involved in cell wall bisynthesis); SHJ92214.1 (Probable O-glycosylation ligase, exosortase A-associated); SHJ92264.1 (Two-component system, NtrC family, response regulator); SHJ92291.1 (Histidine kinase-, DNA gyrase B-, and HSP90-like ATPase); SHJ92344.1 (Polysaccharide export outer membrane protein); SHJ92372.1 (Polysaccharide chain length determinant protein, PEP-CTERM locus subfa); SHJ92395.1 (Protein-tyrosine kinase); SHJ92419.1 (Uncharacterized protein, PEP-CTERM system associated); SHJ92442.1 (Type II secretory pathway, component ExeA (predicted ATPase)); SHJ92466.1 (Polysaccharide deacetylase family protein, PEP-CTERM locus subfamily); SHJ92490.1 (FemAB-related protein, PEP-CTERM system-associated); SHJ92511.1 (Sugar transferase, PEP-CTERM/EpsH1 system associated); SHJ92537.1 (Exosortase A); SHJ92608.1 (Acetyltransferase involved in cellulose biosynthesis, CelD/BcsL family); SHJ92659.1 (Acetyltransferase (GNAT) domain-containing protein); SHJ92688.1 (Glycosyltransferase involved in cell wall bisynthesis); SHJ92718.1 (Glycosyltransferase involved in cell wall bisynthesis); SHJ97812.1 (Polysaccharide deacetylase family protein, PEP-CTERM locus subfamily)
Mostly uncharacterized, incl. O-Antigen ligase, and Vacuolar membrane: SHJ92191.1 (Glycosyltransferase involved in cell wall bisynthesis); SHJ92214.1 (Probable O-glycosylation ligase, exosortase A-associated); SHJ92264.1 (Two-component system, NtrC family, response regulator); SHJ92291.1 (Histidine kinase-, DNA gyrase B-, and HSP90-like ATPase); SHJ92344.1 (Polysaccharide export outer membrane protein); SHJ92372.1 (Polysaccharide chain length determinant protein, PEP-CTERM locus subfa); SHJ92395.1 (Protein-tyrosine kinase); SHJ92419.1 (Uncharacterized protein, PEP-CTERM system associated); SHJ92442.1 (Type II secretory pathway, component ExeA (predicted ATPase)); SHJ92466.1 (Polysaccharide deacetylase family protein, PEP-CTERM locus subfamily); SHJ92490.1 (FemAB-related protein, PEP-CTERM system-associated); SHJ92511.1 (Sugar transferase, PEP-CTERM/EpsH1 system associated); SHJ92537.1 (Exosortase A)
Mixed, incl. Vacuolar membrane, and Domain of unknown function DUF3473: SHJ92442.1 (Type II secretory pathway, component ExeA (predicted ATPase)); SHJ92466.1 (Polysaccharide deacetylase family protein, PEP-CTERM locus subfamily); SHJ92490.1 (FemAB-related protein, PEP-CTERM system-associated); SHJ92511.1 (Sugar transferase, PEP-CTERM/EpsH1 system associated); SHJ92537.1 (Exosortase A)
Mixed, incl. Glycosyl transferase, family 1, and Aspartyl protease: SHJ05451.1 (Glycosyltransferase involved in cell wall bisynthesis); SHJ05484.1 (Glycosyltransferase involved in cell wall bisynthesis); SHJ05515.1 (Protein of unknown function); lspA (Signal peptidase II); SHK35846.1 (Hypothetical protein); SHK35970.1 (Hypothetical protein); recR (DNA replication and repair protein RecR); SHK36037.1 (Methyltransferase, FkbM family); SHK36080.1 (Glycosyltransferase involved in cell wall bisynthesis); SHK36138.1 (Glycosyltransferase involved in cell wall bisynthesis); SHK36182.1 (Glycosyltransferase involved in cell wall bisynthesis)
Mixed, incl. Response to radiation, and Topoisomerases, DnaG-type primases, OLD family nucleases and RecR proteins: SHK35970.1 (Hypothetical protein); recR (DNA replication and repair protein RecR); SHK36037.1 (Methyltransferase, FkbM family); SHK36080.1 (Glycosyltransferase involved in cell wall bisynthesis); SHK36138.1 (Glycosyltransferase involved in cell wall bisynthesis); SHK36182.1 (Glycosyltransferase involved in cell wall bisynthesis)
Starch and sucrose metabolism, and Galactose metabolism: SHI40683.1 (Glycogen operon protein); SHI40717.1 (Starch phosphorylase); SHI46094.1 (Hypothetical protein); SHI54317.1 (Galactose mutarotase); glgC (Glucose-1-phosphate adenylyltransferase); glgA (Starch synthase); SHI58023.1 (Starch phosphorylase); SHI71737.1 (Glucoamylase (glucan-1,4-alpha-glucosidase), GH15 family); SHI88735.1 (Hypothetical protein); SHJ29371.1 (Glycogen operon protein); SHJ41635.1 (Hypothetical protein); SHJ41666.1 (Putative Mg2+ transporter-C (MgtC) family protein); SHJ56892.1 (Trehalose 6-phosphate phosphatase); SHJ56922.1 (Trehalose 6-phosphate synthase); SHJ81007.1 (Maltooligosyl trehalose synthase); SHJ81031.1 (4-alpha-glucanotransferase); SHJ81064.1 (Maltooligosyltrehalose trehalohydrolase); SHJ81098.1 (Glycogen operon protein); glgB (1,4-alpha-glucan branching enzyme); SHJ81152.1 (Maltose alpha-D-glucosyltransferase/ alpha-amylase); glgE (Alpha-1,4-glucan:maltose-1-phosphate maltosyltransferase); SHJ95896.1 (MFS transporter, PPP family, 3-phenylpropionic acid transporter); SHJ95998.1 (Protein of unknown function); SHK04466.1 (Haloacid dehalogenase superfamily, subfamily IA, variant 3 with third ); SHK16262.1 (Hypothetical protein); SHK16290.1 (Hypothetical protein); SHK16376.1 (Hypothetical protein); SHK19647.1 (Hypothetical protein); SHK19671.1 (Glycosyltransferase involved in cell wall bisynthesis); SHK19702.1 (Glycogen debranching enzyme (alpha-1,6-glucosidase)); SHK21854.1 (Mg2+-importing ATPase); SHK32879.1 (Starch phosphorylase); SHK32907.1 (Glycogen operon protein); SHK44560.1 (Glucoamylase)
Starch and sucrose metabolism, and MOSC domain: SHI40683.1 (Glycogen operon protein); SHI40717.1 (Starch phosphorylase); SHI46094.1 (Hypothetical protein); SHI54317.1 (Galactose mutarotase); glgC (Glucose-1-phosphate adenylyltransferase); glgA (Starch synthase); SHI58023.1 (Starch phosphorylase); SHI71737.1 (Glucoamylase (glucan-1,4-alpha-glucosidase), GH15 family); SHI88735.1 (Hypothetical protein); SHJ29371.1 (Glycogen operon protein); SHJ56892.1 (Trehalose 6-phosphate phosphatase); SHJ56922.1 (Trehalose 6-phosphate synthase); SHJ81007.1 (Maltooligosyl trehalose synthase); SHJ81031.1 (4-alpha-glucanotransferase); SHJ81064.1 (Maltooligosyltrehalose trehalohydrolase); SHJ81098.1 (Glycogen operon protein); glgB (1,4-alpha-glucan branching enzyme); SHJ81152.1 (Maltose alpha-D-glucosyltransferase/ alpha-amylase); glgE (Alpha-1,4-glucan:maltose-1-phosphate maltosyltransferase); SHJ95896.1 (MFS transporter, PPP family, 3-phenylpropionic acid transporter); SHJ95998.1 (Protein of unknown function); SHK04466.1 (Haloacid dehalogenase superfamily, subfamily IA, variant 3 with third ); SHK19647.1 (Hypothetical protein); SHK19671.1 (Glycosyltransferase involved in cell wall bisynthesis); SHK19702.1 (Glycogen debranching enzyme (alpha-1,6-glucosidase)); SHK32879.1 (Starch phosphorylase); SHK32907.1 (Glycogen operon protein); SHK44560.1 (Glucoamylase)
